Organism: Oharaeibacter diazotrophicus. Proteins placed by automatic annotation (unreviewed entries).

Sub-pathway: dTMP from thymine
Step 1 of 2: thymidine phosphorylase (EC 2.4.2.4); pyrimidine-nucleoside phosphorylase (EC 2.4.2.2). Genes: deoA (EDD54_2754, A0A4R6RD96)
  thymidine + phosphate = 2-deoxy-alpha-D-ribose 1-phosphate + thymine [RHEA:16037]

Pathway: dTMP biosynthesis via salvage pathway (pyrimidine metabolism) in Oharaeibacter diazotrophicus.
